Pathway: Non-homologous end-joining - Auricularia subglabra
KEGG pathway adl03450
Organism: Auricularia subglabra (Eukaryotes > Fungi > Basidiomycetes > Agaricomycetes)
The steps and any description are KEGG's general ones. This genome's genes are matched to them by orthology.
Class: Genetic Information Processing > Replication and repair

Genes:
  AURDEDRAFT_182758: Ku DNA-binding complex, Ku70 subunit [K10884]
  AURDEDRAFT_179156: SPOC domain-like protein [K10885]
  AURDEDRAFT_103419: hypothetical protein [K10887; EC 3.1.-.-]
  AURDEDRAFT_83573: Nucleotidyltransferase [K03512; EC 2.7.7.7, 4.2.99.-]
  AURDEDRAFT_170030: hypothetical protein [K10777; EC 6.5.1.1]
  AURDEDRAFT_183647: ATP-dependent DNA ligase [K10777; EC 6.5.1.1]
  AURDEDRAFT_181571: DNA repair exonuclease [K10865]
  AURDEDRAFT_116024: PIN domain-like protein [K04799; EC 3.1.-.-]
  AURDEDRAFT_49362: PIN domain-like protein [K04799; EC 3.1.-.-]
